Organism: Solirubrobacter pauli. Proteins placed by automatic annotation (unreviewed entries).

Sub-pathway: 7,8-diaminononanoate from 8-amino-7-oxononanoate (SAM route)
Step 1 of 1: adenosylmethionine--8-amino-7-oxononanoate transaminase (EC 2.6.1.62). Genes: bioA (C8N24_3225, A0A660LHI7)
  (8S)-8-amino-7-oxononanoate + S-adenosyl-L-methionine = S-adenosyl-4-methylsulfanyl-2-oxobutanoate + (7R,8S)-7,8-diammoniononanoate [RHEA:16861]

Sub-pathway: biotin from 7,8-diaminononanoate
Step 1 of 2: dethiobiotin synthase (EC 6.3.3.3). Genes: bioD (C8N24_3224, A0A660LE75)
  (7R,8S)-7,8-diammoniononanoate + CO2 + ATP = (4R,5S)-dethiobiotin + ADP + phosphate + 3 H(+) [RHEA:15805]
Step 2 of 2: biotin synthase (EC 2.8.1.6). Genes: bioB (C8N24_3223, A0A660LJS0)
  (4R,5S)-dethiobiotin + (sulfur carrier)-SH + 2 reduced [2Fe-2S]-[ferredoxin] + 2 S-adenosyl-L-methionine = (sulfur carrier)-H + biotin + 2 5'-deoxyadenosine + 2 L-methionine + 2 oxidized [2Fe-2S]-[ferredoxin] [RHEA:22060]

Pathway: biotin biosynthesis (cofactor biosynthesis) in Solirubrobacter pauli.
